Valine, leucine and isoleucine degradation - Bartonella australis
KEGG pathway baus00280
Organism: Bartonella australis (Prokaryotes > Bacteria > Alphaproteobacteria > Bartonella)
Projected from a reference pathway through KEGG orthologs, so not all of it need apply to this organism.
Class: Metabolism > Amino acid metabolism

[Reactions]
  L-Leucine <=> 4-Methyl-2-oxopentanoate. L-Leucine + 2-Oxoglutarate <=> 4-Methyl-2-oxopentanoate + L-Glutamate (R01090, EC 2.6.1.42). Catalysed by branched-chain amino acid aminotransferase: ilvE (BAnh1_07370).
  Enzyme N6-(dihydrolipoyl)lysine => Enzyme N6-(lipoyl)lysine. Enzyme N6-(dihydrolipoyl)lysine + NAD+ <=> Enzyme N6-(lipoyl)lysine + NADH + H+ (R07618, EC 1.8.1.4). Catalysed by dihydrolipoyl dehydrogenase: pdhD1 (BAnh1_05030), pdhD2 (BAnh1_12730).
  (S)-Methylmalonate semialdehyde => Methylmalonate. (S)-Methylmalonate semialdehyde + NAD+ + H2O <=> Methylmalonate + NADH + H+ (R03869, EC 1.2.1.3). Catalysed by aldehyde dehydrogenase (NAD+): aldA (BAnh1_02110).
  L-Valine <=> 3-Methyl-2-oxobutanoic acid. L-Valine + 2-Oxoglutarate <=> 3-Methyl-2-oxobutanoic acid + L-Glutamate (R01214, EC 2.6.1.42). Catalysed by branched-chain amino acid aminotransferase: ilvE.
  L-Isoleucine <=> (S)-3-Methyl-2-oxopentanoic acid. L-Isoleucine + 2-Oxoglutarate <=> (S)-3-Methyl-2-oxopentanoic acid + L-Glutamate (R02199, EC 2.6.1.42). Catalysed by branched-chain amino acid aminotransferase: ilvE.
